Nitrogen metabolism in Roseobacter sp. SK209-2-6
Subsystem of E_coli_KTE31_388739.3_r30_removed (MGXlab/DNNGIOR), a genome-scale metabolic model of Roseobacter sp. SK209-2-6. It holds 3 reactions and 1 gene.
The model file names no subsystems; reactions are grouped by the subsystem or pathway that their identifiers have in BiGG, VMH, KEGG or MetaCyc, so a group may be only a fragment of its pathway.

reaction | equation | compartment | EC | gene rule | PMID
rxn05890_c0: nitric-oxide:oxidized azurin oxidoreductase | Oxidized azurin + H2O + NO <-> Reduced azurin + 2 H+ + Nitrite | cytosol | 1.7.2.1 | fig|388739.3.peg.4011 | -
rxn00567_c0: nitric-oxide:ferricytochrome-c oxidoreductase | H2O + Cytochrome c3+ + NO <-> 2 H+ + Nitrite + Cytochrome c2+ | cytosol | 1.7.2.1 | fig|388739.3.peg.4011 | -
rxn05064_c0: carbamate hydro-lyase | Carbamate + 2 H+ -> CO2 + NH3 | cytosol | 3.5.1.110, 4.2.1.104 | - | -